GMP biosynthesis in Lentzea flaviverrucosa

Class: Purine metabolism. Proteins placed by automatic annotation (unreviewed entries).

Sub-pathway: GMP from XMP (L-Gln route)
Step 1 of 1: GMP synthase (glutamine-hydrolyzing) (EC 6.3.5.2). Genes: guaA (SAMN05216195_10818, A0A1H9TK86)
  XMP + L-glutamine + ATP + H2O = GMP + L-glutamate + AMP + diphosphate + 2 H(+) [RHEA:11680]
